Pathway: Fatty acid biosynthesis - Candidatus Midichloria mitochondrii
KEGG pathway mmn00061
Organism: Candidatus Midichloria mitochondrii (Prokaryotes > Bacteria > Alphaproteobacteria > Midichloria)
The steps and any description are KEGG's general ones. This genome's genes are matched to them by orthology.
Class: Metabolism > Lipid metabolism

[Fatty acid biosynthesis, elongation (module M00083, complete in this genome)]
(1) Acetyl-[acyl-carrier protein] + Malonyl-[acyl-carrier protein] => Acetoacetyl-[acp]. Acetyl-[acyl-carrier protein] + Malonyl-[acyl-carrier protein] <=> Acetoacetyl-[acp] + CO2 + Acyl-carrier protein (R04355, EC 2.3.1.179). Catalysed by 3-oxoacyl-[acyl-carrier-protein] synthase II: fabB (midi_01096).
(2) Acetoacetyl-[acp] <=> (3R)-3-Hydroxybutanoyl-[acyl-carrier protein]. (3R)-3-Hydroxybutanoyl-[acyl-carrier protein] + NADP+ <=> Acetoacetyl-[acp] + NADPH + H+ (R04533, EC 1.1.1.100). Catalysed by 3-oxoacyl-[acyl-carrier protein] reductase: midi_01201.
(3) (3R)-3-Hydroxybutanoyl-[acyl-carrier protein] <=> But-2-enoyl-[acyl-carrier protein]. (3R)-3-Hydroxybutanoyl-[acyl-carrier protein] <=> But-2-enoyl-[acyl-carrier protein] + H2O (R04428, EC 4.2.1.59). Catalysed by 3-hydroxyacyl-[acyl-carrier-protein] dehydratase: fabA (midi_00975).
(4) But-2-enoyl-[acyl-carrier protein] <=> Butyryl-[acp]. Butyryl-[acp] + NAD+ <=> But-2-enoyl-[acyl-carrier protein] + NADH + H+ (R04429, EC 1.3.1.9). Catalysed by enoyl-[acyl-carrier protein] reductase I: fabI (midi_00384). Alternatively: Butyryl-[acp] + NADP+ <=> But-2-enoyl-[acyl-carrier protein] + NADPH + H+ (R04430, EC 1.3.1.10). Catalysed by enoyl-[acyl-carrier protein] reductase I: fabI.
(5) Butyryl-[acp] + Malonyl-[acyl-carrier protein] => 3-Oxohexanoyl-[acp]. Butyryl-[acp] + Malonyl-[acyl-carrier protein] <=> 3-Oxohexanoyl-[acp] + CO2 + Acyl-carrier protein (R04952, EC 2.3.1.179). Catalysed by 3-oxoacyl-[acyl-carrier-protein] synthase II: fabB.
(6) 3-Oxohexanoyl-[acp] <=> (3R)-3-Hydroxyhexanoyl-[acyl-carrier protein]. (3R)-3-Hydroxyhexanoyl-[acyl-carrier protein] + NADP+ <=> 3-Oxohexanoyl-[acp] + NADPH + H+ (R04953, EC 1.1.1.100). Catalysed by 3-oxoacyl-[acyl-carrier protein] reductase: midi_01201.
(7) (3R)-3-Hydroxyhexanoyl-[acyl-carrier protein] <=> trans-Hex-2-enoyl-[acp]. (3R)-3-Hydroxyhexanoyl-[acyl-carrier protein] <=> trans-Hex-2-enoyl-[acp] + H2O (R04954, EC 4.2.1.59). Catalysed by 3-hydroxyacyl-[acyl-carrier-protein] dehydratase: fabA.
(8) trans-Hex-2-enoyl-[acp] <=> Hexanoyl-[acp]. Hexanoyl-[acp] + NAD+ <=> trans-Hex-2-enoyl-[acp] + NADH + H+ (R04955, EC 1.3.1.9). Catalysed by enoyl-[acyl-carrier protein] reductase I: fabI. Alternatively: Hexanoyl-[acp] + NADP+ <=> trans-Hex-2-enoyl-[acp] + NADPH + H+ (R04956, EC 1.3.1.10). Catalysed by enoyl-[acyl-carrier protein] reductase I: fabI.
(9) Hexanoyl-[acp] + Malonyl-[acyl-carrier protein] => 3-Oxooctanoyl-[acp]. Hexanoyl-[acp] + Malonyl-[acyl-carrier protein] <=> 3-Oxooctanoyl-[acp] + CO2 + Acyl-carrier protein (R04957, EC 2.3.1.179). Catalysed by 3-oxoacyl-[acyl-carrier-protein] synthase II: fabB.
(10) 3-Oxooctanoyl-[acp] <=> (3R)-3-Hydroxyoctanoyl-[acyl-carrier protein]. (3R)-3-Hydroxyoctanoyl-[acyl-carrier protein] + NADP+ <=> 3-Oxooctanoyl-[acp] + NADPH + H+ (R04536, EC 1.1.1.100). Catalysed by 3-oxoacyl-[acyl-carrier protein] reductase: midi_01201.
(11) (3R)-3-Hydroxyoctanoyl-[acyl-carrier protein] <=> trans-Oct-2-enoyl-[acp]. (3R)-3-Hydroxyoctanoyl-[acyl-carrier protein] <=> trans-Oct-2-enoyl-[acp] + H2O (R04537, EC 4.2.1.59). Catalysed by 3-hydroxyacyl-[acyl-carrier-protein] dehydratase: fabA.
(12) trans-Oct-2-enoyl-[acp] <=> Octanoyl-[acp]. Octanoyl-[acp] + NAD+ <=> trans-Oct-2-enoyl-[acp] + NADH + H+ (R04958, EC 1.3.1.9). Catalysed by enoyl-[acyl-carrier protein] reductase I: fabI. Alternatively: Octanoyl-[acp] + NADP+ <=> trans-Oct-2-enoyl-[acp] + NADPH + H+ (R04959, EC 1.3.1.10). Catalysed by enoyl-[acyl-carrier protein] reductase I: fabI.
(13) Octanoyl-[acp] + Malonyl-[acyl-carrier protein] => 3-Oxodecanoyl-[acp]. Octanoyl-[acp] + Malonyl-[acyl-carrier protein] <=> 3-Oxodecanoyl-[acp] + CO2 + Acyl-carrier protein (R04960, EC 2.3.1.179). Catalysed by 3-oxoacyl-[acyl-carrier-protein] synthase II: fabB.
(14) 3-Oxodecanoyl-[acp] <=> (3R)-3-Hydroxydecanoyl-[acyl-carrier protein]. (3R)-3-Hydroxydecanoyl-[acyl-carrier protein] + NADP+ <=> 3-Oxodecanoyl-[acp] + NADPH (R04534, EC 1.1.1.100). Catalysed by 3-oxoacyl-[acyl-carrier protein] reductase: midi_01201.
(15) (3R)-3-Hydroxydecanoyl-[acyl-carrier protein] <=> trans-Dec-2-enoyl-[acp]. (3R)-3-Hydroxydecanoyl-[acyl-carrier protein] <=> trans-Dec-2-enoyl-[acp] + H2O (R04535, EC 4.2.1.59). Catalysed by 3-hydroxyacyl-[acyl-carrier-protein] dehydratase: fabA.
(16) trans-Dec-2-enoyl-[acp] <=> Decanoyl-[acp]. Decanoyl-[acp] + NAD+ <=> trans-Dec-2-enoyl-[acp] + NADH + H+ (R04961, EC 1.3.1.9). Catalysed by enoyl-[acyl-carrier protein] reductase I: fabI. Alternatively: Decanoyl-[acp] + NADP+ <=> trans-Dec-2-enoyl-[acp] + NADPH + H+ (R04962, EC 1.3.1.10). Catalysed by enoyl-[acyl-carrier protein] reductase I: fabI.
(17) Decanoyl-[acp] + Malonyl-[acyl-carrier protein] => 3-Oxododecanoyl-[acp]. Decanoyl-[acp] + Malonyl-[acyl-carrier protein] <=> 3-Oxododecanoyl-[acp] + CO2 + Acyl-carrier protein (R04963, EC 2.3.1.179). Catalysed by 3-oxoacyl-[acyl-carrier-protein] synthase II: fabB.
(18) 3-Oxododecanoyl-[acp] <=> (3R)-3-Hydroxydodecanoyl-[acyl-carrier protein]. (3R)-3-Hydroxydodecanoyl-[acyl-carrier protein] + NADP+ <=> 3-Oxododecanoyl-[acp] + NADPH + H+ (R04964, EC 1.1.1.100). Catalysed by 3-oxoacyl-[acyl-carrier protein] reductase: midi_01201.
(19) (3R)-3-Hydroxydodecanoyl-[acyl-carrier protein] <=> trans-Dodec-2-enoyl-[acp]. (3R)-3-Hydroxydodecanoyl-[acyl-carrier protein] <=> trans-Dodec-2-enoyl-[acp] + H2O (R04965, EC 4.2.1.59). Catalysed by 3-hydroxyacyl-[acyl-carrier-protein] dehydratase: fabA.
(20) trans-Dodec-2-enoyl-[acp] <=> Dodecanoyl-[acyl-carrier protein]. Dodecanoyl-[acyl-carrier protein] + NAD+ <=> trans-Dodec-2-enoyl-[acp] + NADH + H+ (R04724, EC 1.3.1.9). Catalysed by enoyl-[acyl-carrier protein] reductase I: fabI. Alternatively: Dodecanoyl-[acyl-carrier protein] + NADP+ <=> trans-Dodec-2-enoyl-[acp] + NADPH + H+ (R04725, EC 1.3.1.10). Catalysed by enoyl-[acyl-carrier protein] reductase I: fabI.
(21) Dodecanoyl-[acyl-carrier protein] + Malonyl-[acyl-carrier protein] => 3-Oxotetradecanoyl-[acp]. Dodecanoyl-[acyl-carrier protein] + Malonyl-[acyl-carrier protein] <=> 3-Oxotetradecanoyl-[acp] + CO2 + Acyl-carrier protein (R04726, EC 2.3.1.179). Catalysed by 3-oxoacyl-[acyl-carrier-protein] synthase II: fabB.
(22) 3-Oxotetradecanoyl-[acp] <=> (3R)-3-Hydroxytetradecanoyl-[acyl-carrier protein]. (3R)-3-Hydroxytetradecanoyl-[acyl-carrier protein] + NADP+ <=> 3-Oxotetradecanoyl-[acp] + NADPH + H+ (R04566, EC 1.1.1.100). Catalysed by 3-oxoacyl-[acyl-carrier protein] reductase: midi_01201.
(23) (3R)-3-Hydroxytetradecanoyl-[acyl-carrier protein] <=> trans-Tetradec-2-enoyl-[acp]. (3R)-3-Hydroxytetradecanoyl-[acyl-carrier protein] <=> trans-Tetradec-2-enoyl-[acp] + H2O (R04568, EC 4.2.1.59). Catalysed by 3-hydroxyacyl-[acyl-carrier-protein] dehydratase: fabA.
(24) trans-Tetradec-2-enoyl-[acp] <=> Tetradecanoyl-[acp]. Tetradecanoyl-[acp] + NAD+ <=> trans-Tetradec-2-enoyl-[acp] + NADH + H+ (R04966, EC 1.3.1.9). Catalysed by enoyl-[acyl-carrier protein] reductase I: fabI. Alternatively: Tetradecanoyl-[acp] + NADP+ <=> trans-Tetradec-2-enoyl-[acp] + NADPH + H+ (R04967, EC 1.3.1.10). Catalysed by enoyl-[acyl-carrier protein] reductase I: fabI.
(25) Tetradecanoyl-[acp] + Malonyl-[acyl-carrier protein] => 3-Oxohexadecanoyl-[acp]. Tetradecanoyl-[acp] + Malonyl-[acyl-carrier protein] <=> 3-Oxohexadecanoyl-[acp] + CO2 + Acyl-carrier protein (R04968, EC 2.3.1.179). Catalysed by 3-oxoacyl-[acyl-carrier-protein] synthase II: fabB.
(26) 3-Oxohexadecanoyl-[acp] <=> (3R)-3-Hydroxypalmitoyl-[acyl-carrier protein]. (3R)-3-Hydroxypalmitoyl-[acyl-carrier protein] + NADP+ <=> 3-Oxohexadecanoyl-[acp] + NADPH + H+ (R04543, EC 1.1.1.100). Catalysed by 3-oxoacyl-[acyl-carrier protein] reductase: midi_01201.
(27) (3R)-3-Hydroxypalmitoyl-[acyl-carrier protein] <=> trans-Hexadec-2-enoyl-[acp]. (3R)-3-Hydroxypalmitoyl-[acyl-carrier protein] <=> trans-Hexadec-2-enoyl-[acp] + H2O (R04544, EC 4.2.1.59). Catalysed by 3-hydroxyacyl-[acyl-carrier-protein] dehydratase: fabA.
(28) trans-Hexadec-2-enoyl-[acp] <=> Hexadecanoyl-[acp]. Hexadecanoyl-[acp] + NAD+ <=> trans-Hexadec-2-enoyl-[acp] + NADH + H+ (R04969, EC 1.3.1.9). Catalysed by enoyl-[acyl-carrier protein] reductase I: fabI. Alternatively: Hexadecanoyl-[acp] + NADP+ <=> trans-Hexadec-2-enoyl-[acp] + NADPH + H+ (R04970, EC 1.3.1.10). Catalysed by enoyl-[acyl-carrier protein] reductase I: fabI.

[Further reactions]
* Acetyl-CoA + Malonyl-[acyl-carrier protein] => Acetoacetyl-[acp]. Acetyl-CoA + Malonyl-[acyl-carrier protein] <=> Acetoacetyl-[acp] + CoA + CO2 (R10707, EC 2.3.1.180). Catalysed by 3-oxoacyl-[acyl-carrier-protein] synthase III: fabH (midi_00231).
* Acyl-[acyl-carrier protein] + Malonyl-[acyl-carrier protein] => 3-Oxoacyl-[acyl-carrier protein]. Acyl-[acyl-carrier protein] + Malonyl-[acyl-carrier protein] <=> 3-Oxoacyl-[acyl-carrier protein] + CO2 + Acyl-carrier protein (R02768, EC 2.3.1.179). Catalysed by 3-oxoacyl-[acyl-carrier-protein] synthase II: fabB.
* 3-Oxoacyl-[acyl-carrier protein] <=> (3R)-3-Hydroxyacyl-[acyl-carrier protein]. (3R)-3-Hydroxyacyl-[acyl-carrier protein] + NADP+ <=> 3-Oxoacyl-[acyl-carrier protein] + NADPH + H+ (R02767, EC 1.1.1.100). Catalysed by 3-oxoacyl-[acyl-carrier protein] reductase: midi_01201.
* (3R)-3-Hydroxyacyl-[acyl-carrier protein] <=> trans-2,3-Dehydroacyl-[acyl-carrier protein]. (3R)-3-Hydroxyacyl-[acyl-carrier protein] <=> trans-2,3-Dehydroacyl-[acyl-carrier protein] + H2O (R10208, EC 4.2.1.59). Catalysed by 3-hydroxyacyl-[acyl-carrier-protein] dehydratase: fabA.
* trans-2,3-Dehydroacyl-[acyl-carrier protein] <=> Acyl-[acyl-carrier protein]. Acyl-[acyl-carrier protein] + NAD+ <=> trans-2,3-Dehydroacyl-[acyl-carrier protein] + NADH + H+ (R01403, EC 1.3.1.9). Catalysed by enoyl-[acyl-carrier protein] reductase I: fabI.
* trans-2,3-Dehydroacyl-[acyl-carrier protein] <=> Acyl-[acyl-carrier protein]. Acyl-[acyl-carrier protein] + NADP+ <=> trans-2,3-Dehydroacyl-[acyl-carrier protein] + NADPH + H+ (R01404, EC 1.3.1.10). Catalysed by enoyl-[acyl-carrier protein] reductase I: fabI.
* Hexadecanoyl-[acp] + Malonyl-[acyl-carrier protein] => 3-Oxostearoyl-[acp]. Hexadecanoyl-[acp] + Malonyl-[acyl-carrier protein] <=> 3-Oxostearoyl-[acp] + Acyl-carrier protein + CO2 (R07762, EC 2.3.1.179). Catalysed by 3-oxoacyl-[acyl-carrier-protein] synthase II: fabB.
* 3-Oxostearoyl-[acp] <=> (3R)-3-Hydroxyoctadecanoyl-[acyl-carrier protein]. 3-Oxostearoyl-[acp] + NADPH + H+ <=> (3R)-3-Hydroxyoctadecanoyl-[acyl-carrier protein] + NADP+ (R07763, EC 1.1.1.100). Catalysed by 3-oxoacyl-[acyl-carrier protein] reductase: midi_01201.
* (3R)-3-Hydroxyoctadecanoyl-[acyl-carrier protein] <=> (2E)-Octadecenoyl-[acp]. (3R)-3-Hydroxyoctadecanoyl-[acyl-carrier protein] <=> (2E)-Octadecenoyl-[acp] + H2O (R07764, EC 2.3.1.-, 4.2.1.-). Catalysed by 3-hydroxyacyl-[acyl-carrier-protein] dehydratase: fabA.
* (2E)-Octadecenoyl-[acp] <=> Octadecanoyl-[acyl-carrier protein]. (2E)-Octadecenoyl-[acp] + NADH + H+ <=> Octadecanoyl-[acyl-carrier protein] + NAD+ (R07765, EC 1.3.1.9). Catalysed by enoyl-[acyl-carrier protein] reductase I: fabI.

[Other genes on the map]
* acpP (midi_01095): Acyl carrier protein [K02078]

[Modules complete in this genome]
* Fatty acid biosynthesis, elongation (M00083)
